UMP biosynthesis via salvage pathway in Flavobacterium limnosediminis JC2902

Class: Pyrimidine metabolism. Proteins placed by automatic annotation (unreviewed entries).

Sub-pathway: UMP from uridine
Step 1 of 1: uridine/cytidine kinase (EC 2.7.1.48). Genes: FLJC2902T_28340 (V6SID9)
  uridine + ATP = UMP + ADP + H(+) [RHEA:16825]
  cytidine + ATP = CMP + ADP + H(+) [RHEA:24674]
